# Hsd3b1
Organism: Rattus norvegicus (translated from human by orthology)
Evidence: text mining, prediction, high-throughput screens or automatic expansion of pathway diagrams; not curated as such by hand
Identifier: P22071
Protein name: 3 beta-hydroxysteroid dehydrogenase/Delta 5-->4-isomerase type 1

Text-mined or predicted regulation:
- A6HJ62 induces transcription of Hsd3b1 [ExTRI; PMID 10406460, 12429139, 12697691, 15632317]
- A0A0G2JSI8 induces transcription of Hsd3b1 [ExTRI, GEREDB; PMID 20534728, 22615892]
- Esr1 induces transcription of Hsd3b1 [GEREDB; PMID 18511507, 20410197]
- A0A8I6APA0 induces transcription of Hsd3b1 [ExTRI; PMID 18511507]
- A6HI86 induces transcription of Hsd3b1 [ExTRI; PMID 15131259]
- A6IPW7 represses transcription of Hsd3b1 [GEREDB; PMID 9751505]
- Cebpb (CCAAT/enhancer-binding protein beta) induces transcription of Hsd3b1 [ExTRI, IntAct, DoRothEA confidence D; PMID 23831357]
- Dmrt1 induces transcription of Hsd3b1 [ExTRI; PMID 22337331]
- Gata4 (Transcription factor GATA-4) induces transcription of Hsd3b1 [GEREDB; PMID 15928316]
- Gata6 (Transcription factor GATA-6) induces transcription of Hsd3b1 [GEREDB; PMID 15928316]
- Nr2f2 (COUP transcription factor 2) induces transcription of Hsd3b1 [ExTRI; PMID 22615892]
- Nr4a2 induces transcription of Hsd3b1 [ExTRI; PMID 25092869]
- Tfap2c induces transcription of Hsd3b1 [ExTRI; PMID 15131259]
- Transcription factors without a cited paper, each regulates transcription of Hsd3b1: A0A8I5ZMQ8, A6IHU9, Gata3 [PAZAR, DoRothEA confidence D]